Organism: Tetrahymena thermophila SB210. Proteins placed by automatic annotation (unreviewed entries).

Sub-pathway: xanthine from guanine
Step 1 of 1: guanine deaminase (EC 3.5.4.3). Genes: TTHERM_00327130 (I7LXU8), TTHERM_00646860 (I7MB20)
  guanine + H2O + H(+) = xanthine + NH4(+) [RHEA:14665]

Pathway: guanine degradation (purine metabolism) in Tetrahymena thermophila SB210.
